# Glycerolipid metabolism - Granulicatella adiacens
KEGG pathway gad00561
Organism: Granulicatella adiacens (Prokaryotes > Bacteria > Bacilli > Granulicatella)
Derived from the reference map by orthology, which does not show that the pathway is active here.
Only part of this genome's gene assignments is listed here.
Class: Metabolism > Lipid metabolism

## Reactions
- 1-Acyl-sn-glycerol 3-phosphate => Phosphatidate. Phosphatidate + CoA <=> 1-Acyl-sn-glycerol 3-phosphate + Acyl-CoA (R02241, EC 2.3.1.51). Catalysed by 1-acyl-sn-glycerol-3-phosphate acyltransferase: K8O88_09570.
- Acyl phosphate + sn-Glycerol 3-phosphate => 1-Acyl-sn-glycerol 3-phosphate. Acyl phosphate + sn-Glycerol 3-phosphate <=> 1-Acyl-sn-glycerol 3-phosphate + Orthophosphate (R12241, EC 2.3.1.275). Catalysed by acyl phosphate:glycerol-3-phosphate acyltransferase: plsY (K8O88_00020).
- 1,2-Diacyl-sn-glycerol => 1,2-Diacyl-3-alpha-D-glucosyl-sn-glycerol. UDP-glucose + 1,2-Diacyl-sn-glycerol <=> UDP + 1,2-Diacyl-3-alpha-D-glucosyl-sn-glycerol (R10850, EC 2.4.1.337). Catalysed by 1,2-diacylglycerol 3-alpha-glucosyltransferase: K8O88_08190.
- Glycerol <=> Glycerone. Glycerol + NAD+ <=> Glycerone + NADH + H+ (R01034, EC 1.1.1.6). Catalysed by glycerol dehydrogenase: K8O88_01735.
- Acyl-[acyl-carrier protein] => Acyl phosphate. Acyl-[acyl-carrier protein] + Orthophosphate <=> Acyl phosphate + Acyl-carrier protein (R12240, EC 2.3.1.274). Catalysed by phosphate acyltransferase: plsX (K8O88_02530).
